L-arginine biosynthesis in Myxococcus llanfairpwllgwyngyllgogerychwyrndrobwllllantysiliogogogochensis

Class: Amino-acid biosynthesis. Proteins placed by automatic annotation (unreviewed entries).

Sub-pathway: N(2)-acetyl-L-ornithine from L-glutamate
Step 2 of 4: acetylglutamate kinase (EC 2.7.2.8). Genes: argB (FJV41_17025, A0A540X0K1)
  N-acetyl-L-glutamate + ATP = N-acetyl-L-glutamyl 5-phosphate + ADP [RHEA:14629]
Step 3 of 4: N-acetyl-gamma-glutamyl-phosphate reductase (EC 1.2.1.38). Genes: argC (FJV41_17050, A0A540X0I4), argC (FJV41_12660, A0A540X328)
  N-acetyl-L-glutamate 5-semialdehyde + phosphate + NADP(+) = N-acetyl-L-glutamyl 5-phosphate + NADPH + H(+) [RHEA:21588]
Step 4 of 4: acetylornithine transaminase (EC 2.6.1.11). Genes: argD (FJV41_31815, A0A540WS95)
  N(2)-acetyl-L-ornithine + 2-oxoglutarate = N-acetyl-L-glutamate 5-semialdehyde + L-glutamate [RHEA:18049]

Sub-pathway: carbamoyl phosphate from bicarbonate
Step 1 of 1: carbamoyl-phosphate synthase (glutamine-hydrolyzing) (EC 6.3.5.5). Genes: carA (FJV41_32200, A0A540WTQ5)
  hydrogencarbonate + L-glutamine + 2 ATP + H2O = carbamoyl phosphate + L-glutamate + 2 ADP + phosphate + 2 H(+) [RHEA:18633]
  L-glutamine + H2O = L-glutamate + NH4(+) [RHEA:15889]
Step 1 of 1: carbamoyl-phosphate synthase (glutamine-hydrolyzing) (EC 6.3.5.5); carbamoyl-phosphate synthase (ammonia) (EC 6.3.4.16). Genes: carB (FJV41_04980, A0A540X8N4)
  hydrogencarbonate + L-glutamine + 2 ATP + H2O = carbamoyl phosphate + L-glutamate + 2 ADP + phosphate + 2 H(+) [RHEA:18633]
  hydrogencarbonate + NH4(+) + 2 ATP = carbamoyl phosphate + 2 ADP + phosphate + 2 H(+) [RHEA:18029]

Sub-pathway: L-arginine from L-ornithine and carbamoyl phosphate
Step 3 of 3: argininosuccinate lyase (EC 4.3.2.1). Genes: argH (FJV41_17035, A0A540X0G9)
  2-(N(omega)-L-arginino)succinate = fumarate + L-arginine [RHEA:24020]

Not placed at a step:
Member: N-succinylornithine carbamoyltransferase (EC 2.1.3.11). Genes: argF' (FJV41_17020, A0A540X0H5)
  N(2)-succinyl-L-ornithine + carbamoyl phosphate = N(2)-succinyl-L-citrulline + phosphate + H(+) [RHEA:25884]
Other members. Genes: argG (FJV41_17040, A0A540X0J4), argR (FJV41_17015, A0A540X259)
